A KEGG organism pathway
Organism: Mixta intestinalis (Prokaryotes > Bacteria > Enterobacteria > Mixta)
The steps and any description are KEGG's general ones. This genome's genes are matched to them by orthology.

[Genes]
  ppiA (C7M51_03871): Peptidyl-prolyl cis-trans isomerase A [K03767; EC 5.2.1.8]

This pathway is Viral life cycle - HIV-1 - Mixta intestinalis.
KEGG pathway mint03250
Class: Genetic Information Processing > Information processing in viruses
